Organism: Psychrosphaera aestuarii PSC101, genome GCF_017948405.1 (Gammaproteobacteria); 6 of 9 orthologous groups of one pathway present.

- NadB, Aspartate oxidase (COG0029; EC 1.4.3.16): J9318_RS03985 (WP_210561443.1, 537 aa)
- NadA, Quinolinate synthase (COG0379; EC 2.5.1.72): J9318_RS10570 (WP_210559893.1, 359 aa)
- NadC, Nicotinate-nucleotide pyrophosphorylase (COG0157; EC 2.4.2.19): J9318_RS12495 (WP_210560220.1, 281 aa)
- NadD, Nicotinate mononucleotide adenylyltransferase (COG1057; EC 2.7.7.18): J9318_RS09075 (WP_210559623.1, 211 aa)
- NadE, NAD+ synthase (COG0171; EC 6.3.1.5): J9318_RS10790 (WP_210559933.1, 277 aa)
- PncC, Nicotinamide mononucleotide deamidase (COG1546; EC 3.5.1.42): J9318_RS12935 (WP_210560301.1, 166 aa)
Not found in this genome: PncB (COG1488), NadR (COG1056), NadR3 (COG3172)

Pathway or system: NAD biosynthesis.
